superpathway of rosmarinic acid biosynthesis

Organism: Arabidopsis halleri
Source: AhalleriCyc enzyme list, placed on PMN pathways by enzyme name (computationally predicted pathway/genome database)

Reaction steps:
[rosmarinic acid biosynthesis II]
1. 5,6,7,8-tetrahydrobiopterin + L-tyrosine + dioxygen => L-dopa + 4a-hydroxy-L-erythro-5,6,7,8-tetrahydrobiopterin (EC 1.14.16.2; TYROSINE-3-MONOOXYGENASE-RXN)
   no enzyme is linked to this step in the database
2. L-dopa + 2-oxoglutarate <=> 3-(3,4-dihydroxyphenyl)pyruvate + L-glutamate (EC 2.6.1.49; 2.6.1.49-RXN)
   no enzyme is linked to this step in the database
3. 3-(3,4-dihydroxyphenyl)pyruvate + NAD(P)H + H+ => (R)-3-(3,4-dihydroxyphenyl)lactate + NAD(P)+ (EC 1.1.1.237; RXN-7632)
   no enzyme is linked to this step in the database
4. (R)-3-(3,4-dihydroxyphenyl)lactate + (E)-caffeoyl-CoA => rosmarinate + coenzyme A (EC 2.3.1.140; RXN-7633)
   enzyme: rosmarinic acid synthase, encoded by Ah7G11190
[rosmarinic acid biosynthesis I]
5. L-phenylalanine => trans-cinnamate + ammonium (EC 4.3.1.25, 4.3.1.24; PHENYLALANINE-AMMONIA-LYASE-RXN)
   enzyme: phenylalanine ammonia-lyase, encoded by Ah4G23920, Ah3G11290, Ah5G23180
6. H+ + trans-cinnamate + dioxygen + NADPH => H2O + NADP+ + 4-coumarate (EC 1.14.13.11; TRANS-CINNAMATE-4-MONOOXYGENASE-RXN)
   enzyme: cinnamate 4-hydroxylase, encoded by Ah4G15480
7. 4-coumarate + coenzyme A + ATP => (E)-4-coumaroyl-CoA + AMP + diphosphate (EC 6.2.1.12; 4-COUMARATE--COA-LIGASE-RXN)
   enzyme: 4-coumarate--CoA ligase, encoded by Ah1G50220, Ah6G39870, Ah3G25850, Ah3G25860, Ah2G13360
8. (R+)-3-(4-hydroxyphenyl)lactate + (E)-4-coumaroyl-CoA => 4-coumaroyl-4'-hydroxyphenyllactate + coenzyme A (EC 2.3.1.-; RXN-7626)
   no enzyme is linked to this step in the database
9. 4-coumaroyl-4'-hydroxyphenyllactate + a reduced [NADPH-hemoprotein reductase] + dioxygen => 4-coumaroyl-3',4'-dihydroxyphenyllactate + an oxidized [NADPH-hemoprotein reductase] + H2O (EC 1.14.14.-; RXN-7630)
   no enzyme is linked to this step in the database
10. 4-coumaroyl-3',4'-dihydroxyphenyllactate + a reduced [NADPH-hemoprotein reductase] + dioxygen => rosmarinate + an oxidized [NADPH-hemoprotein reductase] + H2O (EC 1.14.14.-; RXN-7631)
   no enzyme is linked to this step in the database
11. 4-coumaroyl-4'-hydroxyphenyllactate + a reduced [NADPH-hemoprotein reductase] + dioxygen => caffeoyl-4'-hydroxyphenyllactate + an oxidized [NADPH-hemoprotein reductase] + H2O (EC 1.14.14.-; RXN-7628)
   no enzyme is linked to this step in the database
   follows step 8
12. caffeoyl-4'-hydroxyphenyllactate + a reduced [NADPH-hemoprotein reductase] + dioxygen => rosmarinate + an oxidized [NADPH-hemoprotein reductase] + H2O (EC 1.14.14.-; RXN-7629)
   no enzyme is linked to this step in the database
13. L-tyrosine + 2-oxoglutarate <=> 3-(4-hydroxyphenyl)pyruvate + L-glutamate (EC 2.6.1.1, 2.6.1.57, 2.6.1.5, 2.6.1.27; TYROSINE-AMINOTRANSFERASE-RXN)
   enzyme: tyrosine aminotransferase, encoded by Ah2G21430, Ah2G33240, Ah4G20120, Ah7G35000, Ah8G15760, Ah8G19070
14. 3-(4-hydroxyphenyl)pyruvate + NAD(P)H + H+ => (R+)-3-(4-hydroxyphenyl)lactate + NAD(P)+ (EC 1.1.1.237; 1.1.1.222-RXN)
   no enzyme is linked to this step in the database

Genes (16): Ah7G11190, Ah4G23920, Ah3G11290, Ah5G23180, Ah4G15480, Ah1G50220, Ah6G39870, Ah3G25850, Ah3G25860, Ah2G13360, Ah2G21430, Ah2G33240, Ah4G20120, Ah7G35000, Ah8G15760, Ah8G19070

Identifier: PWY-5071
Pathway class: Cinnamate Biosynthesis
Sub-pathways: rosmarinic acid biosynthesis II; rosmarinic acid biosynthesis I
Linked pathways: L-tyrosine -> L-tyrosine biosynthesis II
Expected taxonomic range: Tracheophyta
Expected taxonomic range: Tracheophyta
References: PMID 12482446, 12721853, 11943155, 5484678, 15284489, 16133208, 7948897

Summary (from the reference record of this pathway):
General background: This superpathway illustrates the metabolic steps of the rosmarinic acid biosynthesis. Rosmarinic acid (RA) is an ester of caffeic acid and 3,4-dihydrophenyllactic acid and is widely spread in species of the Lamiaceae and Boraginaceae [PMID 12482446] but also occurs in lower plants such as ferns and hornworts [PMID 12721853]. Beside rosmarinic acid its 3'-O-β-glucoside (rosmarinic acid 3'-O-β-glucoside) has been identified in the hornwort Anthoceros agrestis [PMID 16133208] accumulating up to 1% of the cell dry weight. Other rosmarinic acid derivatives of biological importance are lithospermic acid, a conjugate of rosmarinic acid and caffeic acid, and lithospermic acid B a dimer of rosmarinic acid [PMID 12482446]. The biosynthesis of rosmarinic acid has been extensively studied for two reasons. Rosmarinic acid has been shown to be a useful compound with regard to medicine virtue and as food additive. In addition, RA is considered as a preformed, constitutively accumulated compound involved in the defense against microbes. The other reason was the challenge to unravel the interesting biosynthesis consisting of two parallel biosynthetic pathways that have to be regulated in a coordinated manner [PMID 11943155]. About the pathway: RA biosynthesis has been first investigated in Mentha arvense and Mentha piperita [PMID 5484678] confirming the involvement of two parallel pathways for the making of rosmarinic acid. The metabolic origin for the formation of the two crucial compounds coumaroyl-CoA and 4-hydroxyphenyllactate was identified as L-phenylalanine and L-tyrosine, respectively. The most experimental support for the RA biosynthesis has been obtained from species of the Lamiaceae family (Coleus blumei, Anchusa officinalis) elucidating the detailed enzymatic steps resulting in the formation of RA (rosmarinic acid biosynthesis I) [PMID 12482446]. Coumaroyl-CoA is one of the essential components being used for the assembly of rosmarinic acid. It is derived from L-phenylalanine in three well characterized enzymatic steps in plants catalyzed by L-phenylalanine-ammonia-lyase (PAL), cinnamic acid 4-hydroxylase (C4H) and 4-coumaric acid-CoA ligase (4CL) (compare phenylpropanoid biosynthesis, initial reactions). The other metabolic branch contributing to the biosynthesis of RA originates from L-tyrosine resulting in the formation of 4-hydroxyphenyllactate (4HPL). The two moieties of the parallel pathways are connected by rosmarinic acid synthase (RAS) catalyzing a transesterification reaction. The RAS accepted caffeoyl-CoA and 3,4-dihydroxyphenyllactic acid (DHPL) resulting in the formation of rosmarinic acid. It should be noted that only the R(+)-stereoisomer of 3,4-dihydroxyphenyllactic acid is accepted by the RAS. On the other side 4-coumaroyl-CoA and either DHPL or its monohydroxylated isomer, 4-hydroxyphenyllactic acid (pHPL) was converted to their corresponding coumaroyl-hydroxyphenyllactates. The enzymatic capability of RAS and the precedent enzyme hydroxypuruvate reductase [PMID 15284489] to accept different substrates (mono- or dihydroxylated forms of phenyllactates/phenylacetates) prompted the proposition for a potential second biosynthetic route for RA (rosmarinic acid biosynthesis II). The enzyme catalyzing the entry step into this potential pathway is tyrosine hydroxylase (EC 1.14.16.2) and has been purified from Portulaca grandiflora. The formation of L-3,4-dihydroxyphenylalanine (DOPA) can also be accomplished by the action of polyphenol oxidases (EC 1.10.3.1) (e.g. [PMID 7948897]). It is not known precisely at what stage or order in the rosmarinic acid biosynthesis the two hydroxygroups in the 3- and 3'-position of the phenolic rings of 4-coumaroyl-4'-hydroxyphenyllactate are introduced. These two last steps are catalyzed by two separate cytochrome P450 dependent monooxygenases introducing hydroxyl groups to the 3- and 3'-position of 4-coumaroyl-4'-hydroxyphenyllactate [PMID 11943155]. Whereas the 3-hydroxylation of this hydroxycinnamic acid ester has been established the 3'-hydroxylation has yet to be fully characterized.
